23S rRNA modification in Pseudodesulfovibrio aespoeensis Aspo-2

Genome GCF_000176915.2 (Thermodesulfobacteriota); 8 of 12 orthologous groups present.

- RlmE, 23S rRNA U2552 (ribose-2'-O)-methylase RlmE/FtsJ (COG0293; EC 2.1.1.166): DAES_RS13120 (WP_013515516.1, 199 aa)
  uridine(2552) in 23S rRNA + S-adenosyl-L-methionine = 2'-O-methyluridine(2552) in 23S rRNA + S-adenosyl-L-homocysteine + H(+)
- RlmH, 23S rRNA pseudoU1915 N3-methylase RlmH (COG1576; EC 2.1.1.177): DAES_RS01305 (WP_013513230.1, 156 aa)
  pseudouridine(1915) in 23S rRNA + S-adenosyl-L-methionine = N(3)-methylpseudouridine(1915) in 23S rRNA + S-adenosyl-L-homocysteine + H(+)
- RlmK, 23S rRNA G2069 N7-methylase RlmK or C1962 C5-methylase RlmI (COG1092; EC 2.1.1.264): DAES_RS15745 (WP_013516034.1, 466 aa)
  guanosine(2069) in 23S rRNA + S-adenosyl-L-methionine = N(2)-methylguanosine(2069) in 23S rRNA + S-adenosyl-L-homocysteine + H(+)
- RlmL, 23S rRNA G2445 N2-methylase RlmL (COG0116; EC 2.1.1.173): DAES_RS02740 (WP_013513510.1, 391 aa)
  guanosine(2445) in 23S rRNA + S-adenosyl-L-methionine = N(2)-methylguanosine(2445) in 23S rRNA + S-adenosyl-L-homocysteine + H(+)
- RlmN, 23S rRNA A2503 and tRNA A37 adenine C2-methylase RlmN (COG0820; EC 2.1.1.192): DAES_RS01120 (WP_013513193.1, 344 aa)
  (1) adenosine(2503) in 23S rRNA + 2 reduced [2Fe-2S]-[ferredoxin] + 2 S-adenosyl-L-methionine = 2-methyladenosine(2503) in 23S rRNA + 5'-deoxyadenosine + L-methionine + 2 oxidized [2Fe-2S]-[ferredoxin] + S-adenosyl-L-homocysteine. (2) adenosine(37) in tRNA + 2 reduced [2Fe-2S]-[ferredoxin] + 2 S-adenosyl-L-methionine = 2-methyladenosine(37) in tRNA + 5'-deoxyadenosine + L-methionine + 2 oxidized [2Fe-2S]-[ferredoxin] + S-adenosyl-L-homocysteine
- RlhA, 23S rRNA C2501 and tRNA U34 5'-hydroxylation protein RlhA/YrrN/YrrO (COG0826): DAES_RS06070 (WP_013514155.1, 660 aa), DAES_RS15980 (WP_013516082.1, 463 aa)
- RluA, 23S rRNA- or tRNA-specific pseudouridine synthase RluA (COG0564; EC 5.4.99.28;EC 5.4.99.29): DAES_RS09320 (WP_013514780.1, 289 aa), DAES_RS11800 (WP_157864854.1, 588 aa), DAES_RS13460 (WP_013515583.1, 215 aa), DAES_RS14775 (WP_013515839.1, 305 aa)
  uridine(32) in tRNA = pseudouridine(32) in tRNA; uridine(746) in 23S rRNA = pseudouridine(746) in 23S rRNA
- YhaM, 23S rRNA maturation 3'-5' exoribonuclease YhaM (COG3481): DAES_RS08775 (WP_236608391.1, 342 aa)
Not found in this genome: RlmF (COG3129), RlmJ (COG2961), RlmM (COG2933), MrnC (COG1939)
